Gluconeogenesis in Metamycoplasma alkalescens 14918

Class: Carbohydrate biosynthesis. Proteins placed by automatic annotation (unreviewed entries).

Member: triose-phosphate isomerase (EC 5.3.1.1). Genes: tpiA (MALK_1540, N9U0L3)
  D-glyceraldehyde 3-phosphate = dihydroxyacetone phosphate [RHEA:18585]
